A KEGG organism pathway
Organism: Nocardioides anomalus (Prokaryotes > Bacteria > Actinomycetota > Nocardioides)
Derived from the reference map by orthology, which does not show that the pathway is active here.
Only part of this genome's gene assignments is listed here.

## Genes
G5V58_19440: N-acetylmuramoyl-L-alanine amidase [K01448; EC 3.5.1.28]
G5V58_22990: peptidylprolyl isomerase [K03767; EC 5.2.1.8]

This pathway is Cationic antimicrobial peptide (CAMP) resistance - Nocardioides anomalus.
KEGG pathway nano01503
Class: Human Diseases > Drug resistance: antimicrobial
